A KEGG organism pathway
Organism: Caulobacter flavus (Prokaryotes > Bacteria > Alphaproteobacteria > Caulobacter)
Projected from a reference pathway through KEGG orthologs, so not all of it need apply to this organism.

## Genes
- C1707_06840: decarboxylase [K01581; EC 4.1.1.17]
- petA (C1707_10540): ubiquinol-cytochrome c reductase iron-sulfur subunit [K00411; EC 7.1.1.8]

Name of this pathway: Efferocytosis - Caulobacter flavus
KEGG pathway cfh04148
Class: Cellular Processes > Transport and catabolism
